ecMitoYeast_batch (mitoYeast-GEM): One carbon pool by folate
Organism: Saccharomyces cerevisiae S288C
48 reactions and 20 genes.

1. 5-formethyltetrahydrofolate cyclo-ligase (No1) (r_0084No1)
   5-formyltetrahydrofolic acid + ATP + 0.00027778 holo_prot_P40099 => 5,10-methenyl-THF + ADP + phosphate  (cytoplasm)
   Genes: FAU1

2. methenyltetrahydrofolate cyclohydrolase (No1) (r_0725No1)
   5,10-methenyl-THF + H2O + 3.2015e-07 holo_prot_P07245 => 10-formyl-THF + H+  (cytoplasm)
   Genes: ADE3

3. glycinamide ribotide transformylase (No1) (r_0499No1)
   10-formyl-THF + 5-phospho-ribosyl-glycineamide + 3.7037e-05 holo_prot_P04161 => 5'-phosphoribosyl-N-formylglycineamide + H+ + THF  (cytoplasm)
   Genes: ADE8

4. formate-tetrahydrofolate ligase (No1) (r_0446No1)
   ATP + formate + THF + 4.5687e-05 holo_prot_P07245 => 10-formyl-THF + ADP + phosphate  (cytoplasm)
   Genes: ADE3

5. phosphoribosylaminoimidazolecarboxamide formyltransferase (arm) (arm_r_0912)
   10-formyl-THF + AICAR => pmet_r_0912  (cytoplasm)
   Genes: ADE16 or ADE17

6. phosphoribosylaminoimidazolecarboxamide formyltransferase (No1) (r_0912No1)
   3.23e-05 holo_prot_P54113 + pmet_r_0912 => phosphoribosyl-formamido-carboxamide + THF  (cytoplasm)
   Genes: ADE16

7. inosine monophosphate cyclohydrolase (arm) (arm_r_0570)
   phosphoribosyl-formamido-carboxamide => pmet_r_0570  (cytoplasm)
   Genes: ADE16 or ADE17

8. inosine monophosphate cyclohydrolase (No1) (r_0570No1)
   3.23e-05 holo_prot_P54113 + pmet_r_0570 => H2O + IMP  (cytoplasm)
   Genes: ADE16

9. inosine monophosphate cyclohydrolase (reversible) (arm) (arm_r_0570_REV)
   H2O + IMP => pmet_r_0570_REV  (cytoplasm)
   Genes: ADE16 or ADE17

10. inosine monophosphate cyclohydrolase (reversible) (No1) (r_0570_REVNo1)
   3.23e-05 holo_prot_P54113 + pmet_r_0570_REV => phosphoribosyl-formamido-carboxamide  (cytoplasm)
   Genes: ADE16

11. phosphoribosylaminoimidazolecarboxamide formyltransferase (reversible) (arm) (arm_r_0912_REV)
   phosphoribosyl-formamido-carboxamide + THF => pmet_r_0912_REV  (cytoplasm)
   Genes: ADE16 or ADE17

12. phosphoribosylaminoimidazolecarboxamide formyltransferase (reversible) (No1) (r_0912_REVNo1)
   3.23e-05 holo_prot_P54113 + pmet_r_0912_REV => 10-formyl-THF + AICAR  (cytoplasm)
   Genes: ADE16

13. formate-tetrahydrofolate ligase (reversible) (No1) (r_0446_REVNo1)
   10-formyl-THF + ADP + phosphate + 3.2015e-07 holo_prot_P07245 => ATP + formate + THF  (cytoplasm)
   Genes: ADE3

14. glycine hydroxymethyltransferase (No1) (r_0502No1)
   L-serine + THF + 1.8519e-05 holo_prot_P37291 => 5,10-methylenetetrahydrofolate + H2O + L-glycine  (cytoplasm)
   Genes: SHM2

15. 5,10-methylenetetrahydrofolate reductase (NADPH) (arm) (arm_r_0080)
   5,10-methylenetetrahydrofolate + 2 H+ + NADPH => pmet_r_0080  (cytoplasm)
   Genes: MET13 or MET12

16. 5,10-methylenetetrahydrofolate reductase (NADPH) (No1) (r_0080No1)
   1.7361e-06 holo_prot_P53128 + pmet_r_0080 => 5-methyltetrahydrofolate + NADP(+)  (cytoplasm)
   Genes: MET13

17. methylenetetrahydrofolate dehydrogenase (NADP) (No1) (r_0732No1)
   5,10-methylenetetrahydrofolate + NADP(+) + 3.2015e-07 holo_prot_P07245 => 5,10-methenyl-THF + NADPH  (cytoplasm)
   Genes: ADE3

18. methylenetetrahydrofolate dehydrogenase (NADP) (reversible) (No1) (r_0732_REVNo1)
   5,10-methenyl-THF + NADPH + 3.2015e-07 holo_prot_P07245 => 5,10-methylenetetrahydrofolate + NADP(+)  (cytoplasm)
   Genes: ADE3

19. methylenetetrahydrofolate dehydrogenase (NAD) (No1) (r_0731No1)
   5,10-methylenetetrahydrofolate + NAD + 9.6451e-06 holo_prot_Q02046 => 5,10-methenyl-THF + NADH  (cytoplasm)
   Genes: MTD1

20. thymidylate synthase (No1) (r_1045No1)
   5,10-methylenetetrahydrofolate + dUMP + 5.787e-06 holo_prot_P06785 => dihydrofolic acid + dTMP  (cytoplasm)
   Genes: CDC21

21. dihydrofolate reductase (No1) (r_0344No1)
   dihydrofolic acid + H+ + NADPH + 4.5612e-06 holo_prot_P07807 => NADP(+) + THF  (cytoplasm)
   Genes: DFR1

22. glycine hydroxymethyltransferase (reversible) (No1) (r_0502_REVNo1)
   5,10-methylenetetrahydrofolate + H2O + L-glycine + 1.7581e-05 holo_prot_P37291 => L-serine + THF  (cytoplasm)
   Genes: SHM2

23. 5,10-methylenetetrahydrofolate reductase (NADPH) (No2) (r_0080No2)
   1.7361e-06 holo_prot_P46151 + pmet_r_0080 => 5-methyltetrahydrofolate + NADP(+)  (cytoplasm)
   Genes: MET12

24. methenyltetrahydrofolate cyclohydrolase (reversible) (No1) (r_0725_REVNo1)
   10-formyl-THF + H+ + 3.2015e-07 holo_prot_P07245 => 5,10-methenyl-THF + H2O  (cytoplasm)
   Genes: ADE3

25. phosphoribosylaminoimidazolecarboxamide formyltransferase (reversible) (No2) (r_0912_REVNo2)
   3.23e-05 holo_prot_P38009 + pmet_r_0912_REV => 10-formyl-THF + AICAR  (cytoplasm)
   Genes: ADE17

26. inosine monophosphate cyclohydrolase (reversible) (No2) (r_0570_REVNo2)
   3.23e-05 holo_prot_P38009 + pmet_r_0570_REV => phosphoribosyl-formamido-carboxamide  (cytoplasm)
   Genes: ADE17

27. inosine monophosphate cyclohydrolase (No2) (r_0570No2)
   3.23e-05 holo_prot_P38009 + pmet_r_0570 => H2O + IMP  (cytoplasm)
   Genes: ADE17

28. phosphoribosylaminoimidazolecarboxamide formyltransferase (No2) (r_0912No2)
   3.23e-05 holo_prot_P38009 + pmet_r_0912 => phosphoribosyl-formamido-carboxamide + THF  (cytoplasm)
   Genes: ADE17

29. dihydrofolate reductase (No1) (r_0345No1)
   dihydrofolic acid + H+ + NADPH + 4.5612e-06 holo_prot_P07807 => NADP(+) + THF  (mitochondrion)
   Genes: DFR1

30. methylenetetrahydrofolate dehydrogenase (NADP) (No1) (r_0733No1)
   5,10-methylenetetrahydrofolate [mitochondrion] + NADP(+) [mitochondrion] + 3.2015e-07 holo_prot_P09440 [cytoplasm] => 5,10-methenyl-THF [mitochondrion] + NADPH [mitochondrion]
   Genes: MIS1

31. methenyltetrahydrifikate cyclohydrolase (No1) (r_0724No1)
   5,10-methenyl-THF [mitochondrion] + H2O [mitochondrion] + 3.2015e-07 holo_prot_P09440 [cytoplasm] => 10-formyl-THF [mitochondrion] + H+ [mitochondrion]
   Genes: MIS1

32. methionyl-tRNA formyltransferase (No1) (r_0728No1)
   10-formyl-THF + Met-tRNA(Met) + 0.0021368 holo_prot_P32785 => fMet-tRNA(fMet) + H+ + THF  (mitochondrion)
   Genes: FMT1

33. formate-tetrahydrofolate ligase (No1) (r_0447No1)
   ATP [mitochondrion] + formate [mitochondrion] + THF [mitochondrion] + 4.5687e-05 holo_prot_P09440 [cytoplasm] => 10-formyl-THF [mitochondrion] + ADP [mitochondrion] + phosphate [mitochondrion]
   Genes: MIS1

34. formate-tetrahydrofolate ligase (reversible) (No1) (r_0447_REVNo1)
   10-formyl-THF [mitochondrion] + ADP [mitochondrion] + phosphate [mitochondrion] + 3.2015e-07 holo_prot_P09440 [cytoplasm] => ATP [mitochondrion] + formate [mitochondrion] + THF [mitochondrion]
   Genes: MIS1

35. glycine cleavage system (No1) (r_0501No1)
   L-glycine + NAD + THF + 1.6898e-07 holo_prot_P39726 + 1.6898e-07 holo_prot_P09624 + 1.6898e-07 holo_prot_P48015 + 1.6898e-07 holo_prot_P49095 => 5,10-methylenetetrahydrofolate + ammonium + carbon dioxide + NADH  (mitochondrion)
   Genes: GCV3 and GCV1 and LPD1 and GCV2

36. glycine hydroxymethyltransferase (reversible) (No1) (r_0503_REVNo1)
   5,10-methylenetetrahydrofolate + H2O + L-glycine + 1.7581e-05 holo_prot_P37292 => L-serine + THF  (mitochondrion)
   Genes: SHM1

37. glycine hydroxymethyltransferase (No1) (r_0503No1)
   L-serine + THF + 1.8519e-05 holo_prot_P37292 => 5,10-methylenetetrahydrofolate + H2O + L-glycine  (mitochondrion)
   Genes: SHM1

38. glycine-cleavage complex (lipoamide) (No1) (r_0504No1)
   H+ + L-glycine + lipoamide + 4.2801e-07 holo_prot_P39726 + 4.2801e-07 holo_prot_P09624 + 4.2801e-07 holo_prot_P48015 + 4.2801e-07 holo_prot_P49095 => carbon dioxide + S(8)-aminomethyldihydrolipoamide  (mitochondrion)
   Genes: GCV3 and GCV1 and LPD1 and GCV2

39. glycine-cleavage system (lipoamide) (No1) (r_0509No1)
   S(8)-aminomethyldihydrolipoamide + THF + 1.6898e-07 holo_prot_P39726 + 1.6898e-07 holo_prot_P09624 + 1.6898e-07 holo_prot_P48015 + 1.6898e-07 holo_prot_P49095 => 5,10-methylenetetrahydrofolate + ammonium + dihydrolipoamide  (mitochondrion)
   Genes: GCV3 and GCV1 and LPD1 and GCV2

40. glycine-cleavage complex (lipoamide) (arm) (arm_r_0505)
   dihydrolipoamide + NAD => pmet_r_0505  (mitochondrion)
   Genes: (GCV3 and GCV1 and LPD1 and GCV2) or (KGD2 and LPD1 and KGD1)

41. glycine-cleavage complex (lipoamide) (No1) (r_0505No1)
   3.0899e-07 holo_prot_P39726 + 3.0899e-07 holo_prot_P09624 + 3.0899e-07 holo_prot_P48015 + 3.0899e-07 holo_prot_P49095 + pmet_r_0505 => H+ + lipoamide + NADH  (mitochondrion)
   Genes: GCV3 and GCV1 and LPD1 and GCV2

42. glycine-cleavage complex (lipoamide) (No2) (r_0505No2)
   9.992e-06 holo_prot_P19262 + 9.992e-06 holo_prot_P09624 + 9.992e-06 holo_prot_P20967 + pmet_r_0505 => H+ + lipoamide + NADH  (mitochondrion)
   Genes: KGD2 and LPD1 and KGD1

43. glycine-cleavage complex (lipoylprotein) (No1) (r_0506No1)
   H+ + L-glycine + lipoylprotein + 1.6898e-07 holo_prot_P39726 + 1.6898e-07 holo_prot_P09624 + 1.6898e-07 holo_prot_P48015 + 1.6898e-07 holo_prot_P49095 => carbon dioxide + S(8)-aminomethyldihydrolipoylprotein  (mitochondrion)
   Genes: GCV3 and GCV1 and LPD1 and GCV2

44. glycine-cleavage complex (lipoylprotein) (No1) (r_0507No1)
   S(8)-aminomethyldihydrolipoylprotein + THF + 1.6898e-07 holo_prot_P39726 + 1.6898e-07 holo_prot_P09624 + 1.6898e-07 holo_prot_P48015 + 1.6898e-07 holo_prot_P49095 => 5,10-methylenetetrahydrofolate + ammonium + dihydrolipoylprotein  (mitochondrion)
   Genes: GCV3 and GCV1 and LPD1 and GCV2

45. glycine-cleavage complex (lipoylprotein) (No1) (r_0508No1)
   dihydrolipoylprotein + NAD + 1.6898e-07 holo_prot_P39726 + 1.6898e-07 holo_prot_P09624 + 1.6898e-07 holo_prot_P48015 + 1.6898e-07 holo_prot_P49095 => H+ + lipoylprotein + NADH  (mitochondrion)
   Genes: GCV3 and GCV1 and LPD1 and GCV2

46. methenyltetrahydrifikate cyclohydrolase (reversible) (No1) (r_0724_REVNo1)
   10-formyl-THF [mitochondrion] + H+ [mitochondrion] + 3.2015e-07 holo_prot_P09440 [cytoplasm] => 5,10-methenyl-THF [mitochondrion] + H2O [mitochondrion]
   Genes: MIS1

47. tetrahydrofolate aminomethyltransferase (No1) (r_1030No1)
   5,10-methenyl-THF + H2O + 1.6898e-07 holo_prot_P39726 + 1.6898e-07 holo_prot_P09624 + 1.6898e-07 holo_prot_P48015 + 1.6898e-07 holo_prot_P49095 => 5-formyltetrahydrofolic acid + H+  (mitochondrion)
   Genes: GCV3 and GCV1 and LPD1 and GCV2

48. methylenetetrahydrofolate dehydrogenase (NADP) (reversible) (No1) (r_0733_REVNo1)
   5,10-methenyl-THF [mitochondrion] + NADPH [mitochondrion] + 3.2015e-07 holo_prot_P09440 [cytoplasm] => 5,10-methylenetetrahydrofolate [mitochondrion] + NADP(+) [mitochondrion]
   Genes: MIS1

Genes: MET13, MET12, FAU1, DFR1, ADE3, MIS1, ADE8, GCV3, GCV1, LPD1, GCV2, SHM2, SHM1, KGD2, KGD1, ADE16, ADE17, FMT1, MTD1, CDC21